L-valine biosynthesis in Rhizobium grahamii

Class: Amino-acid biosynthesis. Proteins placed by automatic annotation (unreviewed entries).

Sub-pathway: L-valine from pyruvate
Step 1 of 4: acetolactate synthase (EC 2.2.1.6). Genes: ilvN (FZ934_08975, A0A5Q0C3R8), FZ934_09645 (A0A5Q0C5Y1), FZ934_08980 (A0A5Q0CA46)
  2 pyruvate + H(+) = (2S)-2-acetolactate + CO2 [RHEA:25249]
Step 2 of 4: ketol-acid reductoisomerase (NADP(+)) (EC 1.1.1.86); ketol-acid reductoisomerase [NAD(P)(+)] (EC 1.1.1.383). Genes: ilvC (FZ934_08865, A0A5Q0C3Q0)
  (2R)-2,3-dihydroxy-3-methylbutanoate + NADP(+) = (2S)-2-acetolactate + NADPH + H(+) [RHEA:22068]
  (2R,3R)-2,3-dihydroxy-3-methylpentanoate + NADP(+) = (S)-2-ethyl-2-hydroxy-3-oxobutanoate + NADPH + H(+) [RHEA:13493]
Step 3 of 4: dihydroxy-acid dehydratase (EC 4.2.1.9). Genes: ilvD (FZ934_04690, A0A5Q0C797)
  (2R,3R)-2,3-dihydroxy-3-methylpentanoate = (S)-3-methyl-2-oxopentanoate + H2O [RHEA:27694]
  (2R)-2,3-dihydroxy-3-methylbutanoate = 3-methyl-2-oxobutanoate + H2O [RHEA:24809]
Step 4 of 4: branched-chain-amino-acid transaminase (EC 2.6.1.42). Genes: FZ934_23665 (A0A5Q0CBQ6)
  L-valine + 2-oxoglutarate = 3-methyl-2-oxobutanoate + L-glutamate [RHEA:24813]
  L-leucine + 2-oxoglutarate = 4-methyl-2-oxopentanoate + L-glutamate [RHEA:18321]
  L-isoleucine + 2-oxoglutarate = (S)-3-methyl-2-oxopentanoate + L-glutamate [RHEA:24801]
